Fatty acids biosynthesis in Glycocaulis alkaliphilus 6B-8

Genome GCF_004000605.1 (Alphaproteobacteria); 15 of 15 orthologous groups present.

- AccA, Acetyl-CoA carboxylase alpha subunit (COG0825; EC 6.4.1.2): X907_RS13285 (WP_127568782.1, 328 aa)
  hydrogencarbonate + acetyl-CoA + ATP = malonyl-CoA + ADP + phosphate + H(+)
- AccB, Biotin carboxyl carrier protein (COG0511): X907_RS09585 (WP_127567436.1, 163 aa)
- AccC, Biotin carboxylase (COG0439; EC 6.3.4.14): X907_RS01380 (WP_127565275.1, 433 aa)
  N(6)-biotinyl-L-lysyl-[protein] + hydrogencarbonate + ATP = N(6)-carboxybiotinyl-L-lysyl-[protein] + ADP + phosphate + H(+)
- AccD, Acetyl-CoA carboxylase beta subunit (COG0777; EC 6.4.1.2): X907_RS13955 (WP_127569035.1, 292 aa)
  hydrogencarbonate + acetyl-CoA + ATP = malonyl-CoA + ADP + phosphate + H(+)
- FabD, Malonyl CoA-acyl carrier protein transacylase (COG0331; EC 2.3.1.39): X907_RS04015 (WP_127565757.1, 317 aa)
  holo-[ACP] + malonyl-CoA = malonyl-[ACP] + CoA
- FabH, 3-oxoacyl-[acyl-carrier-protein] synthase III (COG0332; EC 2.3.1.41;EC 2.3.1.180): X907_RS06850 (WP_127566524.1, 381 aa), X907_RS08170 (WP_127566930.1, 320 aa)
  a fatty acyl-[ACP] + malonyl-[ACP] + H(+) = a 3-oxoacyl-[ACP] + holo-[ACP] + CO2; malonyl-[ACP] + acetyl-CoA + H(+) = 3-oxobutanoyl-[ACP] + CO2 + CoA
- FabG, 3-oxoacyl-[acyl-carrier-protein] reductase (COG1028; EC 1.1.1.100): X907_RS00275 (WP_127565074.1, 263 aa), X907_RS01835 (WP_127565362.1, 240 aa), X907_RS02105 (WP_233352484.1, 254 aa), X907_RS03035 (WP_127565577.1, 293 aa), X907_RS03430 (WP_127565647.1, 307 aa), X907_RS03610 (WP_127565681.1, 289 aa), X907_RS03720 (WP_127565702.1, 231 aa), X907_RS03925 (WP_127565740.1, 238 aa), X907_RS04020 (WP_127565758.1, 245 aa), X907_RS06765 (WP_127566492.1, 266 aa), X907_RS06955 (WP_127566561.1, 247 aa), X907_RS07850 (WP_127566824.1, 252 aa), X907_RS07955 (WP_233352242.1, 255 aa), X907_RS09820 (WP_127567515.1, 290 aa), X907_RS12980 (WP_127568677.1, 258 aa), X907_RS13015 (WP_127568688.1, 272 aa), X907_RS13405 (WP_127568828.1, 257 aa), X907_RS14190 (WP_127569124.1, 248 aa)
  a (3R)-hydroxyacyl-[ACP] + NADP(+) = a 3-oxoacyl-[ACP] + NADPH + H(+)
- FabA, 3-hydroxymyristoyl/3-hydroxydecanoyl-[acyl carrier protein] dehydratase (COG0764; EC 4.2.1.59): X907_RS01680 (WP_127565332.1, 178 aa), X907_RS08700 (WP_127567124.1, 157 aa)
  a (3R)-hydroxyacyl-[ACP] = a (2E)-enoyl-[ACP] + H2O
- FabI, Enoyl-[acyl-carrier-protein] reductase (COG0623; EC 1.3.1.9): X907_RS13700 (WP_127568938.1, 272 aa)
  a 2,3-saturated acyl-[ACP] + NAD(+) = a (2E)-enoyl-[ACP] + NADH + H(+)
- FabB, 3-oxoacyl-[acyl-carrier-protein] synthase (COG0304; EC 2.3.1.41): X907_RS01685 (WP_127565333.1, 403 aa), X907_RS04030 (WP_127565759.1, 429 aa)
  a fatty acyl-[ACP] + malonyl-[ACP] + H(+) = a 3-oxoacyl-[ACP] + holo-[ACP] + CO2
- PaaJ, Acetyl-CoA acetyltransferase (COG0183; EC 2.3.1.9): X907_RS03445 (WP_127565650.1, 400 aa), X907_RS06080 (WP_127566237.1, 407 aa), X907_RS06115 (WP_127566249.1, 410 aa), X907_RS06120 (WP_127566251.1, 402 aa), X907_RS11075 (WP_127567975.1, 402 aa), X907_RS11690 (WP_127568206.1, 394 aa)
  2 acetyl-CoA = acetoacetyl-CoA + CoA
- FadB, 3-hydroxyacyl-CoA dehydrogenase (COG1250; EC 1.1.1.35): X907_RS11070 (WP_127567973.1, 732 aa)
  a (3S)-3-hydroxyacyl-CoA + NAD(+) = a 3-oxoacyl-CoA + NADH + H(+)
- CaiD, Enoyl-CoA hydratase/carnithine racemase (COG1024; EC 4.2.1.17;EC 4.2.1.149): X907_RS02195 (WP_127565425.1, 290 aa), X907_RS03005 (WP_127565571.1, 258 aa), X907_RS03050 (WP_127565580.1, 266 aa), X907_RS03425 (WP_127565646.1, 260 aa), X907_RS04630 (WP_127565859.1, 263 aa), X907_RS06340 (WP_127566337.1, 279 aa), X907_RS06375 (WP_127566351.1, 264 aa), X907_RS08260 (WP_127566964.1, 349 aa), X907_RS11070 (WP_127567973.1, 732 aa)
  (1) a 4-saturated-(3S)-3-hydroxyacyl-CoA = a (3E)-enoyl-CoA + H2O. (2) a (3S)-3-hydroxyacyl-CoA = a (2E)-enoyl-CoA + H2O; (R)-carnitinyl-CoA = crotonobetainyl-CoA + H2O
- CaiA, Acyl-CoA dehydrogenase (COG1960; EC 1.3.99.-): X907_RS00135 (WP_127565050.1, 380 aa), X907_RS03045 (WP_127565579.1, 385 aa), X907_RS03760 (WP_127565708.1, 396 aa), X907_RS04170 (WP_127565784.1, 552 aa), X907_RS04635 (WP_127565860.1, 405 aa), X907_RS06320 (WP_269467381.1, 372 aa), X907_RS08275 (WP_127566968.1, 378 aa), X907_RS09005 (WP_127567231.1, 392 aa), X907_RS09010 (WP_127567233.1, 374 aa), X907_RS09785 (WP_127567505.1, 594 aa), X907_RS09890 (WP_127567538.1, 398 aa), X907_RS11090 (WP_127567981.1, 391 aa), X907_RS11095 (WP_127567983.1, 596 aa), X907_RS12765 (WP_127568598.1, 742 aa)
- AcpP, Acyl carrier protein (COG0236): X907_RS04025 (WP_036511926.1, 78 aa)
